Gluconeogenesis in Nitratireductor indicus C115

Class: Carbohydrate biosynthesis. Proteins placed by automatic annotation (unreviewed entries).

Member: glucose-6-phosphate isomerase (EC 5.3.1.9). Genes: pgi (NA8A_00665, K2P277)
  alpha-D-glucose 6-phosphate = beta-D-fructose 6-phosphate [RHEA:11816]
Member: triose-phosphate isomerase (EC 5.3.1.1). Genes: tpiA (NA8A_21311, K2MYG9)
  D-glyceraldehyde 3-phosphate = dihydroxyacetone phosphate [RHEA:18585]
Member: phosphoenolpyruvate carboxykinase (ATP) (EC 4.1.1.49). Genes: pckA (NA8A_13924, K2NQS0)
  oxaloacetate + ATP = phosphoenolpyruvate + ADP + CO2 [RHEA:18617]
Member: pyruvate carboxylase (EC 6.4.1.1). Genes: NA8A_13235 (K2N3U1)
  hydrogencarbonate + pyruvate + ATP = oxaloacetate + ADP + phosphate + H(+) [RHEA:20844]
